Organism: Oryza brachyantha

Inferred computationally, by protein orthology, from the curated rice pathway; names of forms and residue numbers follow that pathway's proteins.

Steps:

(1) syn-copalyl diphosphate->stemar-13-ene
Equation: syn-copalyl diphosphate => stemar-13-ene
Takes place in: plastid stroma
Enzyme or catalyst: Homologues of terpene synthase (LOC_OS11G28530.1)
Where:
  syn-copalyl diphosphate = 5alpha,9beta,10alpha-labda-8(20),13-dien-15-yl diphosphate
  Homologues of terpene synthase (LOC_OS11G28530.1) = any of OB11G20520, LOC102711108, LOC102699468, OB11G20450

Members (4): LOC102699468, LOC102711108, OB11G20450, OB11G20520

Name of the pathway: Oryzalexin S biosynthesis
Plant Reactome R-OBR-1119521; GO: diterpene phytoalexin biosynthetic process (GO:0051502)

Part of: Secondary metabolism